Tetrahydrofolate biosynthesis in Shouchella lonarensis

Class: Cofactor biosynthesis. Proteins placed by automatic annotation (unreviewed entries).

Sub-pathway: 2-amino-4-hydroxy-6-hydroxymethyl-7,8-dihydropteridine diphosphate from 7,8-dihydroneopterin triphosphate
Step 3 of 4: dihydroneopterin aldolase (EC 4.1.2.25). Genes: SAMN05421737_11376 (A0A1G6NWA2)
  7,8-dihydroneopterin = 6-hydroxymethyl-7,8-dihydropterin + glycolaldehyde [RHEA:10540]
Step 4 of 4: 2-amino-4-hydroxy-6-hydroxymethyldihydropteridine diphosphokinase (EC 2.7.6.3). Genes: SAMN05421737_11377 (A0A1G6NTZ2)
  6-hydroxymethyl-7,8-dihydropterin + ATP = (7,8-dihydropterin-6-yl)methyl diphosphate + AMP + H(+) [RHEA:11412]

Sub-pathway: 7,8-dihydrofolate from 2-amino-4-hydroxy-6-hydroxymethyl-7,8-dihydropteridine diphosphate and 4-aminobenzoate
Step 1 of 2: dihydropteroate synthase (EC 2.5.1.15). Genes: SAMN05421737_11375 (A0A1G6NU04)
  (7,8-dihydropterin-6-yl)methyl diphosphate + 4-aminobenzoate = 7,8-dihydropteroate + diphosphate [RHEA:19949]

Sub-pathway: 5,6,7,8-tetrahydrofolate from 7,8-dihydrofolate
Step 1 of 1: dihydrofolate reductase (EC 1.5.1.3). Genes: SAMN05421737_10160 (A0A1G6GHA2)
  (6S)-5,6,7,8-tetrahydrofolate + NADP(+) = 7,8-dihydrofolate + NADPH + H(+) [RHEA:15009]
